Organism: Cronobacter sakazakii ATCC BAA-894. Proteins placed by automatic annotation (unreviewed entries).

Sub-pathway: selenocysteinyl-tRNA(Sec) from L-seryl-tRNA(Sec) (bacterial route)
Step 1 of 1: L-seryl-tRNA(Sec) selenium transferase (EC 2.9.1.1). Genes: selA (ESA_03875, A7ML37)
  L-seryl-tRNA(Sec) + selenophosphate + H(+) = L-selenocysteinyl-tRNA(Sec) + phosphate [RHEA:22728]

Pathway: selenocysteinyl-tRNA(Sec) biosynthesis (aminoacyl-trna biosynthesis) in Cronobacter sakazakii ATCC BAA-894.
